1,6-anhydro-N-acetylmuramate degradation in Oceanobacillus oncorhynchi

Class: Amino-sugar metabolism. Proteins placed by automatic annotation (unreviewed entries).

Member: anhydro-N-acetylmuramic acid kinase (EC 2.7.1.170). Genes: anmK (BN997_01796, A0A0A1MSI7)
  1,6-anhydro-N-acetyl-beta-muramate + ATP + H2O = N-acetyl-D-muramate 6-phosphate + ADP + H(+) [RHEA:24952]
